Organism: Jatropha curcas
Source: PlantRegMap
Method: promoter scan with the factor's binding motif, no further support

Genes with the motif in their promoter (441):
Jcr4S20214.10 Jcr4S06685.10 Jcr4U29147.10 Jcr4S02411.20 Jcr4S04243.40 Jcr4S15381.10 Jcr4S05117.20 Jcr4S21767.10 Jcr4S00033.90 Jcr4S09346.10 Jcr4S01644.40 Jcr4S04258.30 Jcr4S12511.10 Jcr4S17063.10 Jcr4S03984.60 Jcr4S09034.20 Jcr4S07435.10 Jcr4S24171.20 Jcr4S06076.20 Jcr4S01508.10 Jcr4S00290.50 Jcr4S03871.10 Jcr4S04473.10 Jcr4S07874.20 Jcr4S12378.20
Jcr4S11278.10 Jcr4S06149.20 Jcr4S18256.10 Jcr4S09277.30 Jcr4S01968.20 Jcr4S01092.40 Jcr4S00151.60 Jcr4S01862.20 Jcr4S00778.70 Jcr4S01801.40 Jcr4S01161.30 Jcr4S03619.40 Jcr4S26680.10 Jcr4S08176.50 Jcr4S01073.40 Jcr4S00357.80 Jcr4S20588.30 Jcr4S03624.10 Jcr4S19092.30 Jcr4S13905.10 Jcr4S20080.10 Jcr4S05691.20 Jcr4S03452.40 Jcr4U30984.20 Jcr4S04543.40
Jcr4S28312.30 Jcr4S00760.40 Jcr4S08857.10 Jcr4S11540.10 Jcr4S24866.10 Jcr4S03819.20 Jcr4S04285.10 Jcr4S26603.20 Jcr4S00084.190 Jcr4U32164.20 Jcr4S15557.10 Jcr4S00084.20 Jcr4S01519.10 Jcr4S16995.40 Jcr4S10756.10 Jcr4S21345.10 Jcr4S02830.10 Jcr4U33555.10 Jcr4U38774.10 Jcr4U31977.10 Jcr4S00685.20 Jcr4S11497.30 Jcr4S09326.50 Jcr4S12246.10 Jcr4S09787.10
Jcr4S00852.70 Jcr4S13048.20 Jcr4S10486.10 Jcr4S01477.50 Jcr4S00164.80 Jcr4S09621.40 Jcr4S23328.10 Jcr4S13548.20 Jcr4S04297.10 Jcr4S08329.60 Jcr4S12585.10 Jcr4S00439.20 Jcr4S01540.20 Jcr4S07921.20 Jcr4S09630.30 Jcr4S27774.10 Jcr4S02857.30 Jcr4S05728.20 Jcr4S02360.10 Jcr4U29900.10 Jcr4S13193.20 Jcr4S07110.10 Jcr4S05612.40 Jcr4S16996.10 Jcr4S05097.20
Jcr4S01112.10 Jcr4S00876.10 Jcr4S01659.20 Jcr4S03681.10 Jcr4S01876.50 Jcr4S09995.10 Jcr4S00248.20 Jcr4S02385.10 Jcr4S01335.10 Jcr4S00694.10 Jcr4U30291.10 Jcr4S02621.10 Jcr4S23062.10 Jcr4S02586.50 Jcr4U31003.10 Jcr4S00052.10 Jcr4S05273.30 Jcr4S00252.20 Jcr4S05477.10 Jcr4S16198.10 Jcr4S17009.10 Jcr4S04736.50 Jcr4S01756.10 Jcr4S02219.10 Jcr4S19245.10
Jcr4U31028.20 Jcr4S00126.120 Jcr4S23150.10 Jcr4S16387.20 Jcr4S01444.100 Jcr4S03993.10 Jcr4S08916.10 Jcr4S03875.20 Jcr4S21512.40 Jcr4S11533.30 Jcr4S02985.20 Jcr4S09376.20 Jcr4S13870.10 Jcr4S00126.130 Jcr4S16883.10 Jcr4S00889.30 Jcr4U31632.10 Jcr4S11141.20 Jcr4U33333.10 Jcr4S08019.10 Jcr4S05723.10 Jcr4S05078.40 Jcr4S03448.40 Jcr4S04435.20 Jcr4S00030.30
Jcr4S20762.10 Jcr4S05976.30 Jcr4S21924.10 Jcr4S07363.20 Jcr4S19045.10 Jcr4S02842.10 Jcr4S15670.10 Jcr4S13668.10 Jcr4S03071.30 Jcr4S03476.30 Jcr4U29905.10 Jcr4S00324.10 Jcr4S09225.10 Jcr4S00562.140 Jcr4S07190.40 Jcr4U32893.10 Jcr4S08183.60 Jcr4U29722.20 Jcr4S01621.60 Jcr4S04407.10 Jcr4S15920.30 Jcr4S06241.30 Jcr4S26491.20 Jcr4S06065.40 Jcr4S09319.40
Jcr4S09017.10 Jcr4S09111.30 Jcr4S11589.20 Jcr4S21533.30 Jcr4S02037.20 Jcr4S04374.10 Jcr4S09169.20 Jcr4S20743.10 Jcr4S21396.10 Jcr4S08265.60 Jcr4U28922.50 Jcr4S00053.80 Jcr4S26595.10 Jcr4S16908.20 Jcr4S27580.10 Jcr4S11409.10 Jcr4S06934.40 Jcr4S16699.10 Jcr4U29344.10 Jcr4S28570.10 Jcr4S12152.10 Jcr4S15721.10 Jcr4U29041.20 Jcr4S05932.60 Jcr4S03333.10
Jcr4S18333.10 Jcr4S23086.10 Jcr4S25401.10 Jcr4U28939.10 Jcr4S00560.110 Jcr4S09837.10 Jcr4S08152.30 Jcr4S00918.40 Jcr4S02367.30 Jcr4S26568.20 Jcr4S22663.10 Jcr4S00602.30 Jcr4S00209.40 Jcr4S25951.20 Jcr4S06790.40 Jcr4S02978.10 Jcr4S12727.10 Jcr4U32243.10 Jcr4S16838.10 Jcr4S06937.10 Jcr4S01725.30 Jcr4S25939.20 Jcr4S03208.40 Jcr4S12817.10 Jcr4S05473.20
Jcr4S00092.20 Jcr4S20930.10 Jcr4S07998.20 Jcr4U35219.10 Jcr4S12105.10 Jcr4S16316.10 Jcr4S00593.150 Jcr4S02032.20 Jcr4S13719.30 Jcr4S02159.70 Jcr4S21927.10 Jcr4S00223.60 Jcr4S05849.40 Jcr4S16670.20 Jcr4S02985.10 Jcr4S03043.70 Jcr4S22516.10 Jcr4S00151.50 Jcr4S17262.20 Jcr4S03021.30 Jcr4S23523.10 Jcr4S06373.30 Jcr4S02706.60 Jcr4S16747.40 Jcr4S13552.10
Jcr4S15382.10 Jcr4S03552.10 Jcr4S16601.40 Jcr4S00799.50 Jcr4S12842.10 Jcr4S05854.30 Jcr4S00320.20 Jcr4S00157.10 Jcr4U36624.10 Jcr4S08232.10 Jcr4S06595.20 Jcr4S03859.30 Jcr4S16190.10 Jcr4S01096.10 Jcr4S16922.10 Jcr4S06141.20 Jcr4S03547.10 Jcr4S10652.10 Jcr4S10839.10 Jcr4S07940.10 Jcr4S07216.50 Jcr4S00155.60 Jcr4S00811.70 Jcr4S11063.20 Jcr4S11772.20
Jcr4S03007.10 Jcr4S09370.10 Jcr4S09833.30 Jcr4S02189.20 Jcr4S14386.10 Jcr4S08397.10 Jcr4S07061.10 Jcr4S05414.30 Jcr4S08211.10 Jcr4S25755.10 Jcr4S28469.10 Jcr4S00248.10 Jcr4S06258.20 Jcr4U31623.20 Jcr4S20352.20 Jcr4S03236.10 Jcr4S01431.130 Jcr4S00496.30 Jcr4S16120.20 Jcr4S01888.10 Jcr4S04181.30 Jcr4S13764.20 Jcr4S06144.20 Jcr4S13537.20 Jcr4S02635.20
Jcr4S18857.10 Jcr4S03839.10 Jcr4S12148.10 Jcr4S00431.70 Jcr4S16081.30 Jcr4S00500.10 Jcr4S28514.10 Jcr4S11542.40 Jcr4S01206.30 Jcr4U33228.10 Jcr4S00614.20 Jcr4S02222.10 Jcr4S06658.30 Jcr4S02497.60 Jcr4S00939.10 Jcr4S04187.20 Jcr4U35803.10 Jcr4S18544.10 Jcr4S08885.10 Jcr4S01863.30 Jcr4S03418.10 Jcr4S07672.30 Jcr4S16625.10 Jcr4S09277.20 Jcr4S01880.110
Jcr4S00379.160 Jcr4S13798.20 Jcr4S13186.20 Jcr4S03458.20 Jcr4S11615.10 Jcr4S27376.10 Jcr4U34351.10 Jcr4S00642.50 Jcr4S14154.10 Jcr4S10963.70 Jcr4S08165.20 Jcr4S01458.20 Jcr4S00002.190 Jcr4U29060.10 Jcr4S00233.110 Jcr4S02546.60 Jcr4S00256.50 Jcr4S03166.20 Jcr4S07157.80 Jcr4S18301.10 Jcr4U32327.10 Jcr4S05662.30 Jcr4S05473.30 Jcr4S08920.10 Jcr4S19185.20
Jcr4S11320.10 Jcr4S03809.20 Jcr4S11580.30 Jcr4S06289.30 Jcr4S09480.20 Jcr4S22870.10 Jcr4S20576.10 Jcr4S02167.10 Jcr4S02664.20 Jcr4S00269.130 Jcr4U31715.10 Jcr4S06562.30 Jcr4S13591.10 Jcr4S04611.10 Jcr4U34707.10 Jcr4S27277.20 Jcr4S00444.40 Jcr4S26630.30 Jcr4S16037.10 Jcr4S05618.30 Jcr4S13140.30 Jcr4S13705.20 Jcr4S10652.20 Jcr4S07273.20 Jcr4S07816.10
Jcr4S04706.40 Jcr4S09771.10 Jcr4U31828.10 Jcr4S01702.30 Jcr4S09347.10 Jcr4U30341.10 Jcr4S25529.20 Jcr4S08352.30 Jcr4S09703.10 Jcr4S03841.50 Jcr4S00089.130 Jcr4S05314.40 Jcr4S00066.200 Jcr4S26626.30 Jcr4S07661.10 Jcr4S02838.20 Jcr4S17565.20 Jcr4S11255.20 Jcr4S03122.10 Jcr4S07160.10 Jcr4S06518.30 Jcr4S20160.20 Jcr4S20309.20 Jcr4S07163.10 Jcr4S00012.10
Jcr4S13495.10 Jcr4S13811.40 Jcr4S09783.20 Jcr4S00269.120 Jcr4S01173.40 Jcr4S15903.20 Jcr4S01381.40 Jcr4S03406.30 Jcr4S25939.10 Jcr4S09292.20 Jcr4S01781.10 Jcr4S28531.10 Jcr4S03173.60 Jcr4S00338.10 Jcr4S16660.20 Jcr4S15651.20 Jcr4S05164.20 Jcr4S03283.10 Jcr4S02971.30 Jcr4S14713.10 Jcr4S07713.10 Jcr4S18402.20 Jcr4S00052.100 Jcr4S10423.10 Jcr4S13154.10
Jcr4S10992.20 Jcr4S20641.30 Jcr4S06468.20 Jcr4S10963.30 Jcr4S03008.10 Jcr4U29006.10 Jcr4U29273.20 Jcr4S00031.180 Jcr4S00431.120 Jcr4S01112.20 Jcr4S16789.10 Jcr4S05662.40 Jcr4S04472.10 Jcr4S06315.40 Jcr4S12549.20 Jcr4S06532.20

Regulon: Jcr4S02370.80 targets
